Organism: Winmispira thermophila DSM 6578. Proteins placed by automatic annotation (unreviewed entries).

Member: pyridoxal 5'-phosphate synthase (glutamine hydrolyzing) (EC 4.3.3.6). Genes: pdxS (Spith_1783, G0GCH6)
  aldehydo-D-ribose 5-phosphate + D-glyceraldehyde 3-phosphate + L-glutamine = pyridoxal 5'-phosphate + L-glutamate + phosphate + 3 H2O + H(+) [RHEA:31507]
Member: pyridoxal 5'-phosphate synthase (glutamine hydrolyzing) (EC 4.3.3.6); glutaminase (EC 3.5.1.2). Genes: pdxT (Spith_1784, G0GCH7)
  aldehydo-D-ribose 5-phosphate + D-glyceraldehyde 3-phosphate + L-glutamine = pyridoxal 5'-phosphate + L-glutamate + phosphate + 3 H2O + H(+) [RHEA:31507]
  L-glutamine + H2O = L-glutamate + NH4(+) [RHEA:15889]

Pathway: pyridoxal 5'-phosphate biosynthesis (cofactor biosynthesis) in Winmispira thermophila DSM 6578.
